# DNA replication - Rasiella rasia
KEGG pathway mgel03030
Organism: Rasiella rasia (Prokaryotes > Bacteria > Bacteroidota > Rasiella)
Genes are placed on KEGG's reference pathway by orthology. The organism may not use every step.
Only part of this genome's gene assignments is listed here.
Class: Genetic Information Processing > Replication and repair

Genes:
  ligA (G5B37_14415): DNA ligase (NAD+) [K01972; EC 6.5.1.2]
  dnaB (G5B37_14175): replicative DNA helicase [K02314; EC 5.6.2.3]
  G5B37_12650: DNA primase [K02316; EC 2.7.7.101]
  polA (G5B37_08730): DNA polymerase I [K02335; EC 2.7.7.7]
  dnaE (G5B37_07860): DNA polymerase III subunit alpha [K02337; EC 2.7.7.7]
  dnaN (G5B37_01555): DNA polymerase III subunit beta [K02338; EC 2.7.7.7]
  holA (G5B37_15035): DNA polymerase III subunit delta [K02340; EC 2.7.7.7]
  G5B37_10095: DNA polymerase III subunit [K02341; EC 2.7.7.7]
